External stimuli response > light > UV-B light > transcriptional regulator (HY5)
Trifolium pratense, MapMan bin assignment (PLAZA 5.0)

Identifier: 26.1.3.2
Parent bin: External stimuli response > light > UV-B light

Genes assigned to this bin (2):
- TPR.G8486
- TPR.G9303
